# Butanoate metabolism - Streptomyces stoeckheimensis
KEGG pathway ssto00650
Organism: Streptomyces stoeckheimensis (Prokaryotes > Bacteria > Actinomycetota > Streptomyces)
Genes are placed on KEGG's reference pathway by orthology. The organism may not use every step.
Only part of this genome's gene assignments is listed here.
Class: Metabolism > Carbohydrate metabolism

[GABA (gamma-Aminobutyrate) shunt (module M00027, partly present)]
1) L-Glutamate => 4-Aminobutanoate. L-Glutamate <=> 4-Aminobutanoate + CO2 (R00261, EC 4.1.1.15). Catalysed by glutamate decarboxylase: ACE1OC_02870.
2) 4-Aminobutanoate <=> Succinate semialdehyde. 4-Aminobutanoate + 2-Oxoglutarate <=> Succinate semialdehyde + L-Glutamate (R01648, EC 2.6.1.19). Catalysed by 4-aminobutyrate aminotransferase / (S)-3-amino-2-methylpropionate transaminase / 5-aminovalerate transaminase: gabT (ACE1OC_11835).
3) Succinate semialdehyde => Succinate. Reaction R00713 or R00714.

[Further reactions]
  Acetyl-CoA <=> Acetoacetyl-CoA. 2 Acetyl-CoA <=> CoA + Acetoacetyl-CoA (R00238, EC 2.3.1.9). Catalysed by acetyl-CoA C-acetyltransferase: ACE1OC_13240.
  Acetoacetate <=> (R)-3-Hydroxybutanoate. (R)-3-Hydroxybutanoate + NAD+ <=> Acetoacetate + NADH + H+ (R01361, EC 1.1.1.30). Catalysed by 3-hydroxybutyrate dehydrogenase: ACE1OC_38800.
  Propan-2-ol <=> Acetone. Propan-2-ol + NAD+ <=> Acetone + NADH + H+ (R10703, EC 1.1.1.-). Catalysed by alcohol dehydrogenase: ACE1OC_37030.
  Pyruvate => Acetyl-CoA. Acetyl-CoA + Formate <=> CoA + Pyruvate (R00212, EC 2.3.1.54). Catalysed by formate C-acetyltransferase: pflB (ACE1OC_24270).
  Pyruvate => (S)-2-Acetolactate. (S)-2-Acetolactate + CO2 <=> 2 Pyruvate (R00226, EC 2.2.1.6). Catalysed by acetolactate synthase I/III small subunit: ilvN (ACE1OC_12580).
  Butanal => Butanoyl-CoA. Butanal + CoA + NAD+ <=> Butanoyl-CoA + NADH + H+ (R01172, EC 1.2.1.10). Catalysed by acetaldehyde dehydrogenase / alcohol dehydrogenase: adhE (ACE1OC_31545).
  Crotonoyl-CoA <=> (S)-3-Hydroxybutanoyl-CoA. (S)-3-Hydroxybutanoyl-CoA <=> Crotonoyl-CoA + H2O (R03026, EC 4.2.1.17). Catalysed by enoyl-CoA hydratase: ACE1OC_12920.
  Crotonoyl-CoA => Butanoyl-CoA. Butanoyl-CoA + NADP+ <=> Crotonoyl-CoA + NADPH + H+ (R09738, EC 1.3.1.86). Catalysed by crotonyl-CoA reductase: ccrA (ACE1OC_08385).
